L-lysine biosynthesis via DAP pathway in Escherichia coli CFT073

Class: Amino-acid biosynthesis. Proteins placed by automatic annotation (unreviewed entries).

Sub-pathway: (S)-tetrahydrodipicolinate from L-aspartate
Step 1 of 4: aspartate kinase (EC 2.7.2.4). Genes: lysC (c4990, A0A0H2VFN0)
  L-aspartate + ATP = 4-phospho-L-aspartate + ADP [RHEA:23776]
Step 1 of 4: aspartate kinase (EC 2.7.2.4); homoserine dehydrogenase (EC 1.1.1.3). Genes: thrA (c0003, A0A0H2V3Y0), metL (c4893, A0A0H2VD51)
  L-aspartate + ATP = 4-phospho-L-aspartate + ADP [RHEA:23776]
  L-homoserine + NADP(+) = L-aspartate 4-semialdehyde + NADPH + H(+) [RHEA:15761]
  L-homoserine + NAD(+) = L-aspartate 4-semialdehyde + NADH + H(+) [RHEA:15757]

Sub-pathway: L-lysine from DL-2,6-diaminopimelate
Step 1 of 1: diaminopimelate decarboxylase (EC 4.1.1.20). Genes: lysA (c3435, A0A0H2VA67)
  meso-2,6-diaminopimelate + H(+) = L-lysine + CO2 [RHEA:15101]
